Organism: Streptomyces glaucescens. Proteins placed by automatic annotation (unreviewed entries).

Sub-pathway: L-tryptophan from chorismate
Step 1 of 5: anthranilate synthase (EC 4.1.3.27). Genes: trpE (SGLAU_09265, A0A089X9T2)
  chorismate + L-glutamine = anthranilate + pyruvate + L-glutamate + H(+) [RHEA:21732]
Step 2 of 5: anthranilate phosphoribosyltransferase (EC 2.4.2.18). Genes: trpD (SGLAU_09780, A0A089X7Y8)
  N-(5-phospho-beta-D-ribosyl)anthranilate + diphosphate = 5-phospho-alpha-D-ribose 1-diphosphate + anthranilate [RHEA:11768]
Step 3 of 5: phosphoribosylanthranilate isomerase (EC 5.3.1.24); 1-(5-phosphoribosyl)-5-[(5-phosphoribosylamino)methylideneamino]imidazole-4-carboxamide isomerase (EC 5.3.1.16). Genes: priA (SGLAU_09290, A0A089X9V2)
  N-(5-phospho-beta-D-ribosyl)anthranilate = 1-(2-carboxyphenylamino)-1-deoxy-D-ribulose 5-phosphate [RHEA:21540]
  1-(5-phospho-beta-D-ribosyl)-5-[(5-phospho-beta-D-ribosylamino)methylideneamino]imidazole-4-carboxamide = 5-[(5-phospho-1-deoxy-D-ribulos-1-ylimino)methylamino]-1-(5-phospho-beta-D-ribosyl)imidazole-4-carboxamide [RHEA:15469]
Step 4 of 5: indole-3-glycerol-phosphate synthase (EC 4.1.1.48). Genes: trpC1 (SGLAU_09245, A0A089YW87)
  1-(2-carboxyphenylamino)-1-deoxy-D-ribulose 5-phosphate + H(+) = (1S,2R)-1-C-(indol-3-yl)glycerol 3-phosphate + CO2 + H2O [RHEA:23476]
Step 5 of 5: tryptophan synthase (EC 4.2.1.20). Genes: trpA (SGLAU_09230, A0A089X250), trpB (SGLAU_09235, A0A089X3Y1)
  (1S,2R)-1-C-(indol-3-yl)glycerol 3-phosphate + L-serine = D-glyceraldehyde 3-phosphate + L-tryptophan + H2O [RHEA:10532]

Pathway: L-tryptophan biosynthesis (amino-acid biosynthesis) in Streptomyces glaucescens.
